Pentose phosphate pathway in Pseudorhizobium banfieldiae

Class: Carbohydrate degradation. Proteins placed by automatic annotation (unreviewed entries).

Sub-pathway: D-ribose 5-phosphate from D-ribulose 5-phosphate (non-oxidative stage)
Step 1 of 1: ribose-5-phosphate isomerase (EC 5.3.1.6). Genes: rpiA (NT26_1908, L0NH76)
  aldehydo-D-ribose 5-phosphate = D-ribulose 5-phosphate [RHEA:14657]

Sub-pathway: D-glyceraldehyde 3-phosphate and beta-D-fructose 6-phosphate from D-ribose 5-phosphate and D-xylulose 5-phosphate (non-oxidative stage)
Step 2 of 3: transaldolase (EC 2.2.1.2). Genes: tal (NT26_2837, L0NIC1)
  D-sedoheptulose 7-phosphate + D-glyceraldehyde 3-phosphate = D-erythrose 4-phosphate + beta-D-fructose 6-phosphate [RHEA:17053]

Sub-pathway: D-ribulose 5-phosphate from D-glucose 6-phosphate (oxidative stage)
Step 1 of 3: glucose-6-phosphate dehydrogenase (NADP(+)) (EC 1.1.1.49); glucose-6-phosphate dehydrogenase [NAD(P)(+)] (EC 1.1.1.363). Genes: zwf (NT26_0264, L0NAU8)
  D-glucose 6-phosphate + NADP(+) = 6-phospho-D-glucono-1,5-lactone + NADPH + H(+) [RHEA:15841]
Step 2 of 3: 6-phosphogluconolactonase (EC 3.1.1.31). Genes: pgl (NT26_0263, L0NCD2)
  6-phospho-D-glucono-1,5-lactone + H2O = 6-phospho-D-gluconate + H(+) [RHEA:12556]
Step 3 of 3: phosphogluconate dehydrogenase (NADP(+)-dependent, decarboxylating) (EC 1.1.1.44). Genes: gntZ (NT26_1964, L0NF35)
  6-phospho-D-gluconate + NADP(+) = D-ribulose 5-phosphate + CO2 + NADPH [RHEA:10116]
